A KEGG organism pathway
Organism: Celeribacter indicus (Prokaryotes > Bacteria > Alphaproteobacteria > Celeribacter)
The steps and any description are KEGG's general ones. This genome's genes are matched to them by orthology.

Reaction sequence 1 (genes listed for only part of it)
(1) L-Glutamate => 4-Aminobutanoate. Reaction R00261. No gene is listed for this step.
(2) 4-Aminobutanoate <=> Succinate semialdehyde. 4-Aminobutanoate + 2-Oxoglutarate <=> Succinate semialdehyde + L-Glutamate (R01648, EC 2.6.1.19). Catalysed by 4-aminobutyrate aminotransferase: P73_1541. Alternatively: 4-Aminobutanoate + Pyruvate <=> Succinate semialdehyde + L-Alanine (R10178, EC 2.6.1.96). Catalysed by 4-aminobutyrate---pyruvate transaminase: P73_3746.
(3) Succinate semialdehyde => Succinate. Succinate semialdehyde + NAD+ + H2O <=> Succinate + NADH + H+ (R00713, EC 1.2.1.16). Catalysed by succinate-semialdehyde dehydrogenase / glutarate-semialdehyde dehydrogenase: P73_0786, P73_1992, P73_1540, P73_4502. Alternatively: Succinate semialdehyde + NADP+ + H2O <=> Succinate + NADPH + H+ (R00714, EC 1.2.1.16, 1.2.1.79). Catalysed by succinate-semialdehyde dehydrogenase / glutarate-semialdehyde dehydrogenase: P73_0786, P73_1992, P73_1540, P73_4502.

Further reactions
  Acetyl-CoA <=> Acetoacetyl-CoA. 2 Acetyl-CoA <=> CoA + Acetoacetyl-CoA (R00238, EC 2.3.1.9). Catalysed by acetyl-CoA C-acetyltransferase: P73_4255, P73_0893.
  Acetoacetate <=> (R)-3-Hydroxybutanoate. (R)-3-Hydroxybutanoate + NAD+ <=> Acetoacetate + NADH + H+ (R01361, EC 1.1.1.30). Catalysed by 3-hydroxybutyrate dehydrogenase: P73_2546.
  Acetoacetate <=> Acetoacetyl-CoA. Succinyl-CoA + Acetoacetate <=> Succinate + Acetoacetyl-CoA (R00410, EC 2.8.3.5). Catalysed by 3-oxoacid CoA-transferase subunit A: P73_1224; 3-oxoacid CoA-transferase subunit B: P73_1222.
  Acetoacetyl-CoA <=> Acetoacetate. Acetoacetyl-CoA + Acetate <=> Acetoacetate + Acetyl-CoA (R01359, EC 2.8.3.8). Catalysed by acetate CoA/acetoacetate CoA-transferase alpha subunit: P73_0067; acetate CoA/acetoacetate CoA-transferase beta subunit: P73_0066.
  Propan-2-ol <=> Acetone. Propan-2-ol + NAD+ <=> Acetone + NADH + H+ (R10703, EC 1.1.1.-). Catalysed by alcohol dehydrogenase: P73_2857.
  Succinate <=> Fumarate. Quinone + Succinate <=> Hydroquinone + Fumarate (R02164, EC 1.3.5.1). Catalysed by succinate dehydrogenase flavoprotein subunit: sdhA (P73_3862); succinate dehydrogenase iron-sulfur subunit: sdhB (P73_3860); succinate dehydrogenase cytochrome b subunit: P73_3864; succinate dehydrogenase membrane anchor subunit: P73_3863.
  Pyruvate => (S)-2-Acetolactate. (S)-2-Acetolactate + CO2 <=> 2 Pyruvate (R00226, EC 2.2.1.6). Catalysed by acetolactate synthase I/II/III large subunit: P73_2062, P73_2067, P73_2953, P73_3742; acetolactate synthase I/III small subunit: ilvH (P73_2955).
  (R)-Acetoin <=> (R,R)-Butane-2,3-diol. (R,R)-Butane-2,3-diol + NAD+ <=> (R)-Acetoin + NADH + H+ (R02946, EC 1.1.1.4). Catalysed by meso-butanediol dehydrogenase / (S,S)-butanediol dehydrogenase / diacetyl reductase: P73_2054.
  Diacetyl => (R)-Acetoin. (R)-Acetoin + NAD+ <=> Diacetyl + NADH + H+ (R02855, EC 1.1.1.303). Catalysed by meso-butanediol dehydrogenase / (S,S)-butanediol dehydrogenase / diacetyl reductase: P73_2054.
  Diacetyl => (S)-Acetoin. Diacetyl + NADH + H+ <=> (S)-Acetoin + NAD+ (R09078, EC 1.1.1.304). Catalysed by meso-butanediol dehydrogenase / (S,S)-butanediol dehydrogenase / diacetyl reductase: P73_2054; meso-butanediol dehydrogenase / (S,S)-butanediol dehydrogenase / diacetyl reductase: P73_3312.
  (S)-Acetoin <=> (S,S)-Butane-2,3-diol. (S,S)-Butane-2,3-diol + NAD+ <=> (S)-Acetoin + NADH + H+ (R03707, EC 1.1.1.76). Catalysed by meso-butanediol dehydrogenase / (S,S)-butanediol dehydrogenase / diacetyl reductase: P73_2054; meso-butanediol dehydrogenase / (S,S)-butanediol dehydrogenase / diacetyl reductase: P73_3312.
  Butanal => Butanoyl-CoA. Butanal + CoA + NAD+ <=> Butanoyl-CoA + NADH + H+ (R01172, EC 1.2.1.10, 1.2.1.87). Catalysed by acetaldehyde/propanal dehydrogenase: P73_1381.
  Butanoyl-CoA <=> Butanoic acid. Butanoyl-CoA + Acetate <=> Butanoic acid + Acetyl-CoA (R01179, EC 2.8.3.8). Catalysed by acetate CoA/acetoacetate CoA-transferase alpha subunit: P73_0067; acetate CoA/acetoacetate CoA-transferase beta subunit: P73_0066.
  Crotonoyl-CoA <=> (S)-3-Hydroxybutanoyl-CoA. (S)-3-Hydroxybutanoyl-CoA <=> Crotonoyl-CoA + H2O (R03026, EC 4.2.1.150, 4.2.1.17). Catalysed by enoyl-CoA hydratase: P73_0339; short-chain-enoyl-CoA hydratase: P73_4388, P73_4452, P73_4480; 3-hydroxyacyl-CoA dehydrogenase / enoyl-CoA hydratase / 3-hydroxybutyryl-CoA epimerase: P73_0892.
  (S)-3-Hydroxybutanoyl-CoA <=> Acetoacetyl-CoA. (S)-3-Hydroxybutanoyl-CoA + NAD+ <=> Acetoacetyl-CoA + NADH + H+ (R01975, EC 1.1.1.35). Catalysed by 3-hydroxyacyl-CoA dehydrogenase / enoyl-CoA hydratase / 3-hydroxybutyryl-CoA epimerase: P73_0892; 3-hydroxyacyl-CoA dehydrogenase: P73_3009.
  (S)-3-Hydroxybutanoyl-CoA <=> Acetoacetyl-CoA. (S)-3-Hydroxybutanoyl-CoA + NADP+ <=> Acetoacetyl-CoA + NADPH + H+ (R01976, EC 1.1.1.157). Catalysed by 3-hydroxybutyryl-CoA dehydrogenase: P73_4447, P73_4449, P73_4477, P73_0501, P73_0622.
  (S)-3-Hydroxybutanoyl-CoA <=> (R)-3-Hydroxybutanoyl-CoA (R03276, EC 5.1.2.3). Catalysed by 3-hydroxyacyl-CoA dehydrogenase / enoyl-CoA hydratase / 3-hydroxybutyryl-CoA epimerase: P73_0892.
  (R)-3-Hydroxybutanoyl-CoA <=> Acetoacetyl-CoA. (R)-3-Hydroxybutanoyl-CoA + NADP+ <=> Acetoacetyl-CoA + NADPH + H+ (R01977, EC 1.1.1.36). Catalysed by acetoacetyl-CoA reductase: P73_4256.
  (R)-3-Hydroxybutanoyl-CoA <=> Crotonoyl-CoA. (R)-3-Hydroxybutanoyl-CoA <=> Crotonoyl-CoA + H2O (R03027, EC 4.2.1.55). Catalysed by 3-hydroxybutyryl-CoA dehydratase: P73_3639.
  (R)-3-Hydroxybutanoyl-CoA <=> Poly-beta-hydroxybutyrate. n (R)-3-Hydroxybutanoyl-CoA <=> Poly-beta-hydroxybutyrate + n CoA (R04254, EC 2.3.1.304). Catalysed by poly[(R)-3-hydroxyalkanoate] polymerase subunit PhaC: P73_2373, P73_3531.
  Poly-beta-hydroxybutyrate <=> (R)-3-((R)-3-Hydroxybutanoyloxy)butanoate. Poly-beta-hydroxybutyrate + H2O <=> Poly[(R)-3-hydroxybutanoate]x + (R)-3-((R)-3-Hydroxybutanoyloxy)butanoate (R05118, EC 3.1.1.75). Catalysed by poly(3-hydroxybutyrate) depolymerase: P73_3532.
  4-Hydroxybutanoic acid <=> Succinate semialdehyde. 4-Hydroxybutanoic acid + NAD+ <=> Succinate semialdehyde + NADH + H+ (R01644, EC 1.1.1.61). Catalysed by 4-hydroxybutyrate dehydrogenase: P73_4768.
  Maleic acid <=> Fumarate (R01087, EC 5.2.1.1). Catalysed by maleate isomerase: P73_2834, P73_2839, P73_3894, P73_2973.
  Succinyl-CoA <=> Succinate. Succinyl-CoA + Acetate <=> Acetyl-CoA + Succinate (R10343, EC 2.8.3.18). Catalysed by succinyl-CoA:acetate CoA-transferase: P73_1301.
  meso-2,3-Butanediol <=> (R)-Acetoin. meso-2,3-Butanediol + NAD+ <=> (R)-Acetoin + NADH + H+ (R10505, EC 1.1.1.-). Catalysed by meso-butanediol dehydrogenase / (S,S)-butanediol dehydrogenase / diacetyl reductase: P73_2054; meso-butanediol dehydrogenase / (S,S)-butanediol dehydrogenase / diacetyl reductase: P73_3312.

Name of this pathway: Butanoate metabolism - Celeribacter indicus
KEGG pathway cid00650
Class: Metabolism > Carbohydrate metabolism
